Glyoxylate and dicarboxylate metabolism - Shewanella psychromarinicola
KEGG pathway spsr00630
Organism: Shewanella psychromarinicola (Prokaryotes > Bacteria > other Gammaproteobacteria > Shewanella)
The steps and any description are KEGG's general ones. This genome's genes are matched to them by orthology.
Class: Metabolism > Carbohydrate metabolism

## Glyoxylate cycle (module M00012, complete in this genome)
1) Acetyl-CoA + Oxaloacetate <=> Citrate. Citrate + CoA <=> Acetyl-CoA + H2O + Oxaloacetate (R00351, EC 2.3.3.1, 2.3.3.5). Catalysed by citrate synthase: EGC80_14235; 2-methylcitrate synthase: EGC80_17425.
2) Citrate <=> cis-Aconitate. Citrate <=> cis-Aconitate + H2O (R01325, EC 4.2.1.3). Catalysed by aconitate hydratase: acnA (EGC80_03405); aconitate hydratase 2 / 2-methylisocitrate dehydratase: acnB (EGC80_06100).
3) cis-Aconitate <=> Isocitrate. Isocitrate <=> cis-Aconitate + H2O (R01900, EC 4.2.1.3). Catalysed by aconitate hydratase: acnA; aconitate hydratase 2 / 2-methylisocitrate dehydratase: acnB.
4) Isocitrate => Glyoxylate. Isocitrate <=> Succinate + Glyoxylate (R00479, EC 4.1.3.1). Catalysed by isocitrate/methylisocitrate lyase: aceA (EGC80_20805).
5) Acetyl-CoA + Glyoxylate <=> (S)-Malate. (S)-Malate + CoA <=> Acetyl-CoA + H2O + Glyoxylate (R00472, EC 2.3.3.9). Catalysed by malate synthase: EGC80_20810.
6) (S)-Malate <=> Oxaloacetate. (S)-Malate + NAD+ <=> Oxaloacetate + NADH + H+ (R00342, EC 1.1.1.37). Catalysed by malate dehydrogenase: EGC80_00810.

## Further reactions
  Acetyl-CoA => Acetoacetyl-CoA. 2 Acetyl-CoA <=> CoA + Acetoacetyl-CoA (R00238, EC 2.3.1.9). Catalysed by acetyl-CoA C-acetyltransferase: EGC80_19675.
  2-Phosphoglycolate => Glycolate. 2-Phosphoglycolate + H2O <=> Glycolate + Orthophosphate (R01334, EC 3.1.3.18). Catalysed by phosphoglycolate phosphatase: EGC80_02505, EGC80_13885.
  Glyoxylate + L-Glutamate => 2-Oxoglutarate + Glycine. Glycine + 2-Oxoglutarate <=> Glyoxylate + L-Glutamate (R00372, EC 2.6.1.44). Catalysed by alanine-glyoxylate transaminase / serine-glyoxylate transaminase / serine-pyruvate transaminase: EGC80_02225.
  Glyoxylate => Glycine. L-Alanine + Glyoxylate <=> Pyruvate + Glycine (R00369, EC 2.6.1.44). Catalysed by alanine-glyoxylate transaminase / serine-glyoxylate transaminase / serine-pyruvate transaminase: EGC80_02225.
  Glycine => L-Serine. 5,10-Methylenetetrahydrofolate + Glycine + H2O <=> Tetrahydrofolate + L-Serine (R00945, EC 2.1.2.1). Catalysed by glycine hydroxymethyltransferase: EGC80_21260.
  L-Serine + Glyoxylate <=> Hydroxypyruvate + Glycine (R00588, EC 2.6.1.45). Catalysed by alanine-glyoxylate transaminase / serine-glyoxylate transaminase / serine-pyruvate transaminase: EGC80_02225.
  Hydroxypyruvate => D-Glycerate. D-Glycerate + NAD+ <=> Hydroxypyruvate + NADH + H+ (R01388, EC 1.1.1.29). Catalysed by glycerate dehydrogenase: EGC80_09525.
  Glycine => Ammonia. Glycine + Tetrahydrofolate + NAD+ <=> 5,10-Methylenetetrahydrofolate + Ammonia + CO2 + NADH + H+ (R01221, EC 1.4.1.27). Catalysed by glycine cleavage system P protein (glycine dehydrogenase): EGC80_00720; dihydrolipoyl dehydrogenase: lpdA (EGC80_06080); glycine cleavage system T protein (aminomethyltransferase): gcvT (EGC80_00730); glycine cleavage system H protein: gcvH (EGC80_00725).
  Formate <=> CO2. Formate + NAD+ <=> H+ + CO2 + NADH (R00519, EC 1.17.1.9). Catalysed by formate dehydrogenase major subunit: EGC80_00210, EGC80_05245, EGC80_06595; formate dehydrogenase iron-sulfur subunit: EGC80_05250, EGC80_06590; formate dehydrogenase subunit gamma: EGC80_05255, EGC80_06585.
  Glycolate <=> Glyoxylate. Glycolate + NAD+ <=> Glyoxylate + NADH + H+ (R00717, EC 1.1.1.29). Catalysed by glycerate dehydrogenase: EGC80_09525.
  L-Glutamate => L-Glutamine. ATP + L-Glutamate + Ammonia <=> ADP + Orthophosphate + L-Glutamine (R00253, EC 6.3.1.2). Catalysed by glutamine synthetase: EGC80_02765, EGC80_09850.
  D-Glycerate => 2-Phospho-D-glycerate. D-Glycerate + ATP <=> 2-Phospho-D-glycerate + ADP (R08572, EC 2.7.1.165). Catalysed by glycerate 2-kinase: EGC80_12725.
  Acetate => Acetyl-CoA. ATP + Acetate + CoA <=> AMP + Diphosphate + Acetyl-CoA (R00235, EC 6.2.1.1). Catalysed by acetyl-CoA synthetase: acs (EGC80_13790).
  4-Hydroxy-2-oxoglutarate <=> Pyruvate + Glyoxylate (R00470, EC 4.1.3.42). Catalysed by 2-dehydro-3-deoxyphosphogluconate aldolase / (4S)-4-hydroxy-2-oxoglutarate aldolase: eda (EGC80_16895).
  N-Formylderivatives => Formate. 10-Formyltetrahydrofolate + H2O <=> Formate + Tetrahydrofolate (R00944, EC 3.5.1.10). Catalysed by formyltetrahydrofolate deformylase: purU (EGC80_20050).

## Compounds on the reference map, across all species
Oxygen; CO2; Ammonia; Pyruvate; Acetyl-CoA; L-Glutamate; 2-Oxoglutarate; Hydrogen peroxide; Acetate; Oxaloacetate; Glycine; Succinate; Glyoxylate; Formate; L-Glutamine; L-Serine; Succinyl-CoA; Propanoyl-CoA; Glycerone phosphate; Butanoyl-CoA; (S)-Malate; Citrate; Glycolate; Hydroxypyruvate; 3-Phospho-D-glycerate; Oxalate; D-Glycerate; Glycolaldehyde; Isocitrate; Oxalyl-CoA; Acetoacetyl-CoA; cis-Aconitate; meso-Tartaric acid; 2-Phospho-D-glycerate; (S)-Methylmalonyl-CoA; Formyl-CoA; Crotonoyl-CoA; Pentanoyl-CoA; (R,R)-Tartaric acid; Dihydroxyfumarate; 2-Phosphoglycolate; 4-Hydroxy-2-oxoglutarate; 2-Hydroxy-3-oxopropanoate; D-Ribulose 1,5-bisphosphate; (R)-Methylmalonyl-CoA; Ethylene glycol; Mesaconate; 3-Ethylmalate; 3-Oxalomalate; 3-Propylmalate; Formyl phosphate; 2-Hydroxy-3-oxoadipate; 2-Hydroxy-3-oxosuccinate; trans-2,3-Epoxysuccinate; (R)-3-Hydroxybutanoyl-CoA; L-threo-3-Methylaspartate; L-Malyl-CoA; L-erythro-3-Methylmalyl-CoA; 2-Methylfumaryl-CoA; N-Formylderivatives; (2S)-Ethylmalonyl-CoA; (2S)-Methylsuccinyl-CoA; (2R)-Ethylmalonyl-CoA; D-Ribulose 1-phosphate

## Modules complete in this genome
  Glyoxylate cycle (M00012)
  Glycine cleavage system (M00621)

## Related pathways
  Glycolysis / Gluconeogenesis; Citrate cycle (TCA cycle); Pentose phosphate pathway; Fatty acid degradation; Purine metabolism; Alanine, aspartate and glutamate metabolism; Glycine, serine and threonine metabolism; Pyruvate metabolism; Carbon fixation by Calvin cycle; Vitamin B6 metabolism; Nitrogen metabolism
